Bacterial secretion system - Zobellella denitrificans
KEGG pathway zdf03070
Organism: Zobellella denitrificans (Prokaryotes > Bacteria > other Gammaproteobacteria > Zobellella)
Derived from the reference map by orthology, which does not show that the pathway is active here.
Class: Environmental Information Processing > Membrane transport

[Genes]
* tolC (AN401_02070): outer membrane channel protein [K12340]
* AN401_19080: general secretion pathway protein GspD [K02453]
* AN401_19125: general secretion pathway protein GspF [K02455]
* AN401_19120: general secretion pathway protein GspG [K02456]
* AN401_19115: general secretion pathway protein GspH [K02457]
* AN401_19110: general secretion pathway protein GspH [K02458]
* AN401_19105: general secretion pathway protein GspJ [K02459]
* AN401_19100: general secretion pathway protein GspK [K02460]
* AN401_19095: general secretion pathway protein GspL [K02461]
* AN401_19090: general secretion pathway protein GspM [K02462]
* AN401_19130: general secretion pathway protein GspE [K02454; EC 7.4.2.8]
* secD (AN401_13190): preprotein translocase subunit SecD [K03072]
* AN401_13185: preprotein translocase subunit SecF [K03074]
* AN401_01245: preprotein translocase subunit SecE [K03073]
* AN401_04985: preprotein translocase subunit SecG [K03075]
* secY (AN401_17720): preprotein translocase subunit SecY [K03076]
* yajC (AN401_13195): preprotein translocase subunit YajC [K03210]
* AN401_19330: insertase [K03217]
* secA (AN401_16200): preprotein translocase subunit SecA [K03070; EC 7.4.2.8]
* AN401_18310: cell division protein FtsY [K03110]
* AN401_18245: preprotein translocase subunit SecB [K03071]
* AN401_02495: signal recognition particle [K03106; EC 3.6.5.4]
* AN401_17620: preprotein translocase subunit TatA [K03116]
* AN401_17615: translocase [K03117]
* AN401_17610: twin-arginine protein translocation system subunit TatC [K03118]
